Pathway: Tryptophan metabolism - Leishmania sp. Namibia
KEGG pathway lein00380
Organism: Leishmania sp. Namibia (Eukaryotes > Protists > Euglenozoa > Kinetoplasts)
Projected from a reference pathway through KEGG orthologs, so not all of it need apply to this organism.
Class: Metabolism > Amino acid metabolism

Reactions
  3-Hydroxy-L-kynurenine => 3-Hydroxyanthranilate. 3-Hydroxy-L-kynurenine + H2O <=> 3-Hydroxyanthranilate + L-Alanine (R02668, EC 3.7.1.3). Catalysed by kynureninase: JIQ42_05151 (94188795).
  5-Hydroxy-L-tryptophan => Serotonin. 5-Hydroxy-L-tryptophan <=> Serotonin + CO2 (R02701, EC 4.1.1.28). Catalysed by aromatic-L-amino-acid/L-tryptophan decarboxylase: JIQ42_03532 (94187209).
  L-Tryptophan => Tryptamine. L-Tryptophan <=> Tryptamine + CO2 (R00685, EC 4.1.1.105, 4.1.1.28). Catalysed by aromatic-L-amino-acid/L-tryptophan decarboxylase: JIQ42_03532.
  Indole-3-acetaldehyde => Indole-3-acetate. Indole-3-acetaldehyde + NAD+ + H2O <=> Indole-3-acetate + NADH + H+ (R02678, EC 1.2.1.3). Catalysed by aldehyde dehydrogenase (NAD+): JIQ42_04520 (94188178).
  L-Formylkynurenine => Formylanthranilate. L-Formylkynurenine + H2O <=> Formylanthranilate + L-Alanine (R03936, EC 3.7.1.3). Catalysed by kynureninase: JIQ42_05151.
  L-Kynurenine => Anthranilate. L-Kynurenine + H2O <=> Anthranilate + L-Alanine (R00987, EC 3.7.1.3). Catalysed by kynureninase: JIQ42_05151.
  L-Kynurenine => 4-(2-Aminophenyl)-2,4-dioxobutanoate. L-Kynurenine + 2-Oxoglutarate <=> 4-(2-Aminophenyl)-2,4-dioxobutanoate + L-Glutamate (R01956, EC 2.6.1.7). Catalysed by kynurenine---oxoglutarate transaminase / cysteine-S-conjugate beta-lyase / glutamine---phenylpyruvate transaminase: JIQ42_01929 (94185659).
  3-Hydroxy-L-kynurenine => 4-(2-Amino-3-hydroxyphenyl)-2,4-dioxobutanoate. 3-Hydroxy-L-kynurenine + 2-Oxoglutarate <=> 4-(2-Amino-3-hydroxyphenyl)-2,4-dioxobutanoate + L-Glutamate (R04171, EC 2.6.1.7). Catalysed by kynurenine---oxoglutarate transaminase / cysteine-S-conjugate beta-lyase / glutamine---phenylpyruvate transaminase: JIQ42_01929.
  2-Oxoadipate => Glutaryl-CoA. 2-Oxoadipate + CoA + NAD+ <=> Glutaryl-CoA + CO2 + NADH + H+ (R01933, EC 1.2.1.-). Catalysed by dihydrolipoyl dehydrogenase: JIQ42_02511 (94186230), JIQ42_02886 (94186580), JIQ42_02887 (94186581), JIQ42_03861 (94187530); 2-oxoglutarate dehydrogenase E2 component (dihydrolipoamide succinyltransferase): JIQ42_03223 (94186910).
  Crotonoyl-CoA => (S)-3-Hydroxybutanoyl-CoA. (S)-3-Hydroxybutanoyl-CoA <=> Crotonoyl-CoA + H2O (R03026, EC 4.2.1.17). Catalysed by enoyl-CoA hydratase: JIQ42_03908 (94187577).
  (S)-3-Hydroxybutanoyl-CoA => Acetoacetyl-CoA. (S)-3-Hydroxybutanoyl-CoA + NAD+ <=> Acetoacetyl-CoA + NADH + H+ (R01975, EC 1.1.1.35). Catalysed by 3-hydroxyacyl-CoA dehydrogenase: JIQ42_00119 (94183895).
  5-Hydroxykynurenine => 5-Hydroxykynurenamine. 5-Hydroxykynurenamine + CO2 <=> 5-Hydroxykynurenine (R04909, EC 4.1.1.28). Catalysed by aromatic-L-amino-acid/L-tryptophan decarboxylase: JIQ42_03532.
  5-Hydroxyindoleacetaldehyde => 5-Hydroxyindoleacetate. 5-Hydroxyindoleacetaldehyde + NAD+ + H2O <=> 5-Hydroxyindoleacetate + H+ + NADH (R04903, EC 1.2.1.3). Catalysed by aldehyde dehydrogenase (NAD+): JIQ42_04520.
